Phenylpropanoid biosynthesis in Helianthus annuus

Class: Aromatic compound metabolism. Proteins placed by automatic annotation (unreviewed entries).

Member: caffeoyl-CoA O-methyltransferase (EC 2.1.1.104). Genes: HannXRQ_Chr16g0514971 (A0A251RZK5), HannXRQ_Chr16g0514961 (A0A251S006), CAMT (HannXRQ_Chr10g0301461, A0A251TLQ4)
  (E)-caffeoyl-CoA + S-adenosyl-L-methionine = (E)-feruloyl-CoA + S-adenosyl-L-homocysteine + H(+) [RHEA:16925]
Other members. Genes: HannXRQ_Chr15g0463131 (A0A251S4S5), HannXRQ_Chr15g0473671 (A0A251SB04), CAMT1 (HannXRQ_Chr14g0449041, A0A251SJ49), CAMT (HannXRQ_Chr12g0381911, A0A251T4Z5), HannXRQ_Chr10g0301961 (A0A251TMC3), HannXRQ_Chr09g0238231 (A0A251TQN1), HannXRQ_Chr09g0238211 (A0A251TQN8), HannXRQ_Chr09g0238311 (A0A251TQP8), HannXRQ_Chr09g0238291 (A0A251TRU8), HannXRQ_Chr09g0238541 (A0A251TSB7), HannXRQ_Chr09g0244851 (A0A251TTX8), HannXRQ_Chr09g0238271 (A0A251TU08), HannXRQ_Chr09g0259151 (A0A251TXN0), HannXRQ_Chr07g0187941 (A0A251U9G7), HannXRQ_Chr07g0194631 (A0A251UCH8), HannXRQ_Chr03g0060601 (A0A251V3A7), HannXRQ_Chr01g0002551 (A0A251VK15), CAMT2 (HannXRQ_Chr01g0002561, A0A251VK39)
